Pecam1
Organism: Mus musculus (translated from human by orthology)
Evidence: text mining, prediction, high-throughput screens or automatic expansion of pathway diagrams; not curated as such by hand
Identifier: Q08481
Protein name: Platelet endothelial cell adhesion molecule

Text-mined or predicted regulation:
Icam1 (Intercellular adhesion molecule 1) acts on Pecam1 [REACH; PMID 22806890]
Signalling regulators without a cited paper, each acts on Pecam1: Apob [Reactome]
Cebpg (CCAAT/enhancer-binding protein gamma) induces transcription of Pecam1 [ExTRI; PMID 8955189]
Hif1a (Hypoxia-inducible factor 1-alpha) induces transcription of Pecam1 [ExTRI; PMID 22351759]
Trps1 induces transcription of Pecam1 [ExTRI; PMID 24595984]
Transcription factors without a cited paper, each regulates transcription of Pecam1: Adnp, Hinfp, Irf9, Klf13, Ncoa2, Ncoa3, Nfkb1 [ReMap, DoRothEA confidence D]; Ctcf, Myc [ENCODE-proximal]
Phosphorylation at Tyr702 by Src [REACH, Reactome; PMID 22806890]; Icam1 [REACH; PMID 22806890]; Hck [KEA; PMID 17570479]; Apob [Reactome]; Lyn [Reactome]; Yes1 [Reactome]